EMBL GEMs Hyphomicrobium facile DSM 1565: Threonine and Lysine Metabolism
Organism: Hyphomicrobium facile DSM 1565
13 reactions and 16 genes.
The model file names no subsystems; reactions are grouped by the subsystem or pathway that their identifiers have in BiGG, VMH, KEGG or MetaCyc, so a group may be only a fragment of its pathway.

1. Aspartate kinase, EC 2.7.2.4
   L-Aspartate + ATP ⇌ 4-Phospho-L-aspartate + ADP  (cytosol)
   Genes: WP_092869205.1

2. Aspartate-semialdehyde dehydrogenase, EC 1.2.1.11
   L-Aspartate 4-semialdehyde + NADP+ + Phosphate ⇌ 4-Phospho-L-aspartate + H+ + NADPH  (cytosol)
   Genes: WP_092868801.1

3. L-allo-threonine dehydrogenase, EC 1.1.1.381
   L-Allo-threonine + NADP+ ⇌ L-2-Amino-3-oxobutanoate + H+ + NADPH  (cytosol)
   Genes: WP_092868265.1 or WP_092868972.1

4. Homoserine dehydrogenase (NADPH), EC 1.1.1.3
   L-Homoserine + NADP+ ⇌ L-Aspartate 4-semialdehyde + H+ + NADPH  (cytosol)
   Genes: WP_092866778.1

5. Dihydrodipicolinate synthase
   L-Aspartate 4-semialdehyde + Pyruvate → 2,3-Dihydrodipicolinate + H+ + 2 H2O  (cytosol)
   Genes: WP_092865061.1

6. Dihydrodipicolinate reductase (NADPH), EC 1.3.1.26
   2,3-Dihydrodipicolinate + H+ + NADPH → NADP+ + 2,3,4,5-Tetrahydrodipicolinate  (cytosol)
   Genes: WP_092868806.1

7. Tetrahydrodipicolinate succinylase, EC 2.3.1.117
   H2O + Succinyl-CoA + 2,3,4,5-Tetrahydrodipicolinate → CoA + N-Succinyl-2-L-amino-6-oxoheptanedioate  (cytosol)
   Genes: WP_092862563.1

8. Succinyldiaminopimelate transaminase, EC 2.6.1.17
   2-Oxoglutarate + N-Succinyl-LL-2,6-diaminoheptanedioate ⇌ L-Glutamate + N-Succinyl-2-L-amino-6-oxoheptanedioate  (cytosol)
   Genes: WP_092862533.1 or WP_092868784.1

9. Homoserine kinase, EC 2.7.1.39
   ATP + L-Homoserine → ADP + H+ + O-Phospho-L-homoserine  (cytosol)
   Genes: WP_092868419.1

10. Threonine synthase, EC 4.2.3.1
   H2O + O-Phospho-L-homoserine → Phosphate + L-Threonine  (cytosol)
   Genes: WP_092868426.1

11. Succinyl-diaminopimelate desuccinylase, EC 3.5.1.18
   H2O + N-Succinyl-LL-2,6-diaminoheptanedioate → LL-2,6-Diaminoheptanedioate + Succinate  (cytosol)
   Genes: WP_092862557.1 or WP_092869595.1

12. Diaminopimelate epimerase, EC 5.1.1.7
   LL-2,6-Diaminoheptanedioate ⇌ Meso-2,6-Diaminoheptanedioate  (cytosol)
   Genes: WP_092868795.1

13. Diaminopimelate decarboxylase, EC 4.1.1.20
   Meso-2,6-Diaminoheptanedioate + H+ → CO2 + L-Lysine  (cytosol)
   Genes: WP_092862576.1

Genes: WP_092868801.1, WP_092869205.1, WP_092868265.1, WP_092868972.1, WP_092862576.1, WP_092868795.1, WP_092868806.1, WP_092865061.1, WP_092866778.1, WP_092868419.1, WP_092862557.1, WP_092869595.1, WP_092862533.1, WP_092868784.1, WP_092862563.1, WP_092868426.1